Methionine Metabolism in Nocardia carnea NBRC 14403
Subsystem of EMBL GEMs Nocardia carnea NBRC 14403, a genome-scale metabolic model of Nocardia carnea NBRC 14403. It holds 15 reactions and 12 genes.
The model file names no subsystems; reactions are grouped by the subsystem or pathway that their identifiers have in BiGG, VMH, KEGG or MetaCyc, so a group may be only a fragment of its pathway.

1. Homoserine O trans acetylase (HSERTA), EC 2.3.1.31
   Acetyl-CoA + L-Homoserine <-> CoA + O Acetyl L homoserine  (cytosol)
   Genes: WP_081595323.1

2. O acetylhomoserine  thiol  lyase (AHSERL2), EC 2.5.1.49
   Hydrogen sulfide + O Acetyl L homoserine -> Acetate + H+ + L-Homocysteine  (cytosol)

3. Adenosylhomocysteinase (AHCi), EC 3.3.1.1
   S-Adenosyl-L-homocysteine + H2O <-> Adenosine + L-Homocysteine  (cytosol)
   Genes: ahcY [WP_033243241_1]

4. Cystathionine beta synthase (CYSTS), EC 4.2.1.22
   L-Homocysteine + L-Serine -> L-Cystathionine + H2O  (cytosol)
   Genes: ON22_RS21610 [WP_033243405_1] or ON22_RS21895 [WP_081595750_1]

5. Cystathionine b-lyase (CYSTL), EC 4.4.1.8
   L-Cystathionine + H2O -> L-Homocysteine + Ammonium + Pyruvate  (cytosol)
   Genes: ON22_RS30180 [WP_033245591_1]

6. Homocysteine S-methyltransferase (HCYSMT), EC 2.1.1.10
   S-Adenosyl-L-methionine + L-Homocysteine -> S-Adenosyl-L-homocysteine + H+ + L-Methionine  (cytosol)
   Genes: ON22_RS23670 [WP_033247002_1]

7. Methionine adenosyltransferase (METAT), EC 2.5.1.6
   ATP + H2O + L-Methionine -> S-Adenosyl-L-methionine + Phosphate + Diphosphate  (cytosol)
   Genes: metK [WP_033241622_1]

8. Methionine oxidation (spontaneous) (METOX1s)
   Hydrogen peroxide + L-Methionine -> H2O + L-Methionine Sulfoxide  (cytosol)
   Genes: none (spontaneous)

9. L-methionine-S-oxide reductase (METSOXR1), EC 1.8.4.14
   L-Methionine Sulfoxide + Reduced thioredoxin -> H2O + L-Methionine + Oxidized thioredoxin  (cytosol)
   Genes: WP_033244832.1

10. Methionine oxidation 2 (spontaneous) (METOX2s)
   Hydrogen peroxide + L-Methionine -> H2O + L-methionine-R-sulfoxide  (cytosol)
   Genes: none (spontaneous)

11. L-methionine-R-sulfoxide reductase (METSOXR2), EC 1.8.4.14
   L-methionine-R-sulfoxide + Reduced thioredoxin -> H2O + L-Methionine + Oxidized thioredoxin  (cytosol)
   Genes: msrB [WP_051157713_1]

12. Methionine synthase (METS), EC 2.1.1.13
   5-Methyltetrahydrofolate + L-Homocysteine -> H+ + L-Methionine + 5,6,7,8-Tetrahydrofolate  (cytosol)
   Genes: metH [WP_033241743_1]

13. Homoserine O-succinyltransferase (HSST), EC 2.3.1.46
   L-Homoserine + Succinyl-CoA -> CoA + O-Succinyl-L-homoserine  (cytosol)

14. O-succinylhomoserine lyase (L-cysteine) (SHSL1), EC 2.5.1.48
   L-Cysteine + O-Succinyl-L-homoserine -> L-Cystathionine + H+ + Succinate  (cytosol)
   Genes: ON22_RS21590 [WP_033243404_1] and ON22_RS24820 [WP_033246435_1]

15. O succinylhomoserine lyase  elimination   reversible (SHSL4r), EC 4.2.99.9
   H2O + O-Succinyl-L-homoserine -> 2-Oxobutanoate + H+ + Ammonium + Succinate  (cytosol)
   Genes: ON22_RS21590 [WP_033243404_1] and ON22_RS24820 [WP_033246435_1]